Gpm6a
Organism: Mus musculus (translated from human by orthology)
Identifier: P35802
Protein name: Neuronal membrane glycoprotein M6-a

Regulation collected from pathway and interaction resources:
Prkca activates Gpm6a [HPRD, PhosphoNetworks, PhosphoPoint, PhosphoSite, SIGNOR, iPTMnet, phosphoELM; PMID 12359212]
Phosphorylation at Thr10 by Prkca [HPRD, KEA, SIGNOR, phosphoELM; PMID 12359212]
Binding partners, no direction known: Zdhhc17 [IntAct, Lit-BM-17; PMID 24705354]